Lipoprotein biosynthesis (signal peptide cleavage) in Moraxella caprae

Class: Protein modification. Proteins placed by automatic annotation (unreviewed entries).

Other members. Genes: lspA (NCTC12877_02674, A0A378R4X9)
